Organism: Wenzhouxiangella marina KCTC 42284, genome GCF_001187785.1 (Gammaproteobacteria); 23 of 27 orthologous groups of one pathway present.

- FimT, Type IV pilus assembly protein FimT or FimU (COG4970): WM2015_RS01225 (WP_049724324.1, 185 aa), WM2015_RS02435 (WP_049724543.1, 165 aa), WM2015_RS09690 (WP_169751140.1, 173 aa)
- GspC, Type II secretion system/type IV pili GspC/PulC/PilP protein, contains PDZ domain (COG3031): WM2015_RS09605 (WP_049725837.1, 298 aa)
- GspD, Type II/type III secretion systems/type IV pilus secretin GspD/PulD/PilQ/YscC/InvG/EscC/HrcC,GspD/ SctC family (COG1450): WM2015_RS02470 (WP_082169369.1, 725 aa), WM2015_RS09610 (WP_049725838.1, 638 aa)
- GspE, Type II secretion system/type IV pilus assembly ATPase GspE/PulE/PilB (COG2804): WM2015_RS00190 (WP_049724147.1, 413 aa), WM2015_RS02420 (WP_082169368.1, 584 aa), WM2015_RS08605 (WP_082169578.1, 755 aa), WM2015_RS09565 (WP_049725830.1, 574 aa), WM2015_RS09615 (WP_049725839.1, 492 aa)
- GspF, Type II secretion system/type IV pilus membrane platform protein GspF/PulF/PilC (COG1459): WM2015_RS02425 (WP_049724541.1, 403 aa), WM2015_RS09570 (WP_049725831.1, 406 aa), WM2015_RS09620 (WP_049725840.1, 398 aa)
- GspL, Type II secretion system/type IV pilus alignment protein GspL/PulL/PilM (COG4972): WM2015_RS12580 (WP_049726376.1, 357 aa)
- GspM, Type II secretion system/type IV pilus alignment protein GspM/PulM/PilN (COG3166): WM2015_RS02455 (WP_049724547.1, 387 aa), WM2015_RS12575 (WP_049726375.1, 190 aa)
- GspN, Type II secretion system protein GspN/PulN (COG6001): WM2015_RS02830 (WP_049724620.1, 235 aa)
- GspO, Type II secretion system/type IV prepilin peptidase GspO/PulO/PilD (COG1989): WM2015_RS09575 (WP_049727044.1, 273 aa)
- GspO, Type II secretion system/type IV prepilin peptidase GspO/PulO/PilD (COG2165): WM2015_RS02430 (WP_245609798.1, 137 aa), WM2015_RS02440 (WP_049724544.1, 148 aa), WM2015_RS02795 (WP_049724613.1, 145 aa), WM2015_RS02800 (WP_049724614.1, 168 aa)
- ComE, Type II secretion system/DNA uptake membrane channel ComE/HofQ (COG4796): WM2015_RS12560 (WP_156201165.1, 705 aa)
- PulJ, Type II secretion system protein PulJ/XcpW (COG4795): WM2015_RS02445 (WP_049724545.1, 237 aa), WM2015_RS02810 (WP_049724616.1, 194 aa)
- PilO, Type II secretion system/type IV pilus alignment protein PilO (COG3167): WM2015_RS12570 (WP_049726374.1, 204 aa)
- FimV, Type IV pilus assembly protein FimV (COG3170): WM2015_RS10365 (WP_156201082.1, 971 aa)
- PilA, Type IV pilus major pilin PilA (COG4969): WM2015_RS15715 (WP_049724520.1, 717 aa), WM2015_RS16360 (WP_281173112.1, 149 aa), WM2015_RS16365 (WP_049725829.1, 145 aa)
- PilE, Type IV pilus minor pilin/pseudopilin PilE (COG4968): WM2015_RS16320 (WP_049724330.1, 146 aa)
- PilF, Type IV pilus assembly pilotin PilF, contains TPR repeats (COG3063): WM2015_RS01070 (WP_049724298.1, 727 aa), WM2015_RS03315 (WP_049724708.1, 681 aa), WM2015_RS05800 (WP_049725166.1, 712 aa), WM2015_RS05815 (WP_169751108.1, 562 aa), WM2015_RS07860 (WP_082169558.1, 263 aa), WM2015_RS10665 (WP_169751158.1, 885 aa), WM2015_RS14895 (WP_049726803.1, 515 aa)
- PilJ, PilJ domain of type IV pilus chemoreceptor PilJ (COG6004): WM2015_RS01825 (WP_049724436.1, 679 aa)
- PilT, Type IV pilus retraction ATPase PilT/PilU (COG2805): WM2015_RS13700 (WP_049726579.1, 345 aa)
- PilV, Type IV pilus minor pilin/pseudopilin PilV (COG4967): WM2015_RS01230 (WP_049724325.1, 143 aa)
- PilW, Type IV pilus minor pilin/pseudopilin PilW (COG4966): WM2015_RS01235 (WP_049724326.1, 383 aa)
- PilX, Type IV pilus assembly protein PilX (COG4726): WM2015_RS01240 (WP_049724327.1, 181 aa)
- PilY1, Type IV pilus tip-associated adhesin PilY1 (COG3419): WM2015_RS01245 (WP_049724328.1, 1136 aa)
Not found in this genome: EpsS (COG6003), GspS (COG6002), PilX2 (COG6006), PilY2 (COG6005)

Pathway or system: Type II secretion/Type IV pili.
